# Clostridium perfringens CPS 2a

Carbohydrate-active enzymes of this genome, by CAZy family (locus or protein name [GenBank protein]).
Taxonomy ID: 1502
Lineage: cellular organisms; Bacteria; Bacillati; Bacillota; Clostridia; Eubacteriales; Clostridiaceae; Clostridium
Glycoside Hydrolases (GH) in 47 proteins; GlycosylTransferases (GT) in 26 proteins; Carbohydrate Esterases (CE) in 9 proteins; Carbohydrate-Binding Modules (CBM) in 17 proteins

GH1
  KLF27_12255 [UBK25980.1]
GH2
  KLF27_03965 [UBK27049.1]
  KLF27_03680 [UBK26998.1]
  KLF27_06875 [UBK24982.1]
GH3
  KLF27_01505 [UBK26596.1]
GH13
  KLF27_02210 [UBK26726.1]
GH20
  KLF27_04945 [UBK27225.1]
  KLF27_05525 [UBK27339.1]
GH23
  KLF27_10495 [UBK25673.1]
GH25
  KLF27_02045 [UBK26694.1]
  KLF27_07080 [UBK25021.1]
GH29
  KLF27_03215 [UBK26912.1]
GH31
  KLF27_10930 [UBK25755.1]
  KLF27_12455 [UBK26011.1]
GH32
  KLF27_08130 [UBK25224.1]
GH33
  KLF27_04435 (NanH) [UBK27134.1]
GH36
  KLF27_02505 [UBK26778.1]
GH38
  KLF27_07570 [UBK25115.1]
  KLF27_10950 [UBK25759.1]
  KLF27_04075 [UBK27068.1]
GH73
  KLF27_06705 [UBK27568.1]
GH77
  KLF27_12450 (MalQ) [UBK26010.1]
GH84+CBM32
  KLF27_06720 (NagJ) [UBK27571.1]
GH84+CBM32+CBM32
  KLF27_01110 (NagH) [UBK26528.1]
GH85+CBM32
  KLF27_03895 [UBK27037.1]
  KLF27_01655 [UBK26621.1]
GH95+CBM51
  KLF27_09875 [UBK25559.1]
GH101
  KLF27_06725 (fragment) [UBK27572.1]
  KLF27_03375 [UBK26941.1]
GH112
  KLF27_02785 (GnpA) [UBK26833.1]
GH123
  KLF27_06870 [UBK24981.1]
GH125
  KLF27_02250 [UBK26733.1]
GH126
  KLF27_10490 [UBK25672.1]
GH133
  KLF27_12440 [UBK26008.1]
GH190
  KLF27_13675 [UBK26233.1]
GHnc
  KLF27_07720 [UBK25143.1]
  KLF27_00270 [UBK26386.1]
GT2
  KLF27_03510 [UBK26967.1]
  KLF27_04385 [UBK27125.1]
  KLF27_02410 [UBK26762.1]
  KLF27_10905 [UBK25750.1]
GT4
  KLF27_04390 [UBK27126.1]
  KLF27_02430 [UBK26766.1]
  KLF27_11695 [UBK25897.1]
  KLF27_11715 [UBK25901.1]
  KLF27_06340 (PelF) [UBK27496.1]
GT5
  KLF27_00505 (GlgA) [UBK27597.1]
GT26
  KLF27_09855 [UBK25555.1]
GT28
  KLF27_11625 [UBK27639.1]
  KLF27_10865 (fragment) [UBK27637.1]
  KLF27_03480 [UBK26961.1]
GT35
  KLF27_00510 [UBK26421.1]
  KLF27_12445 [UBK26009.1]
GT51
  KLF27_10340 [UBK25644.1]
GT119
  KLF27_09795 (SpovE) [UBK25544.1]
  KLF27_11215 (RodA) [UBK25812.1]
  KLF27_01910 [UBK26668.1]
GT122
  KLF27_04395 [UBK27127.1]
  KLF27_02440 [UBK26767.1]
GTnc
  KLF27_01555 [UBK26602.1]
  KLF27_01560 [UBK26603.1]
  KLF27_09850 [UBK25554.1]
  KLF27_01570 [UBK26605.1]
CE4
  KLF27_08535 [UBK25302.1]
  KLF27_07850 [UBK25169.1]
  KLF27_09840 (PdaA) [UBK25552.1]
  KLF27_03945 [UBK27046.1]
  KLF27_10080 (PdaB) [UBK25593.1]
  KLF27_08225 [UBK25242.1]
  KLF27_08005 [UBK25199.1]
CE7
  KLF27_08460 [UBK25287.1]
CE9
  KLF27_11440 (NagA) [UBK25854.1]
CBM32+CBM32+GH20+CBM32
  KLF27_07315 [UBK25066.1]
  KLF27_04055 [UBK27064.1]
CBM32+CBM40+GH33
  KLF27_02715 (NanJ) [UBK26819.1]
CBM32+GH89+CBM32+CBM32+CBM32+CBM32+CBM32
  KLF27_04125 [UBK27078.1]
CBM34+GH13
  KLF27_03830 [UBK27025.1]
  KLF27_00515 [UBK26422.1]
CBM48+GH13
  KLF27_08425 (GlgB) [UBK25280.1]
  KLF27_08230 (PulA) [UBK25243.1]
  KLF27_00500 (GlgB) [UBK26420.1]
  KLF27_08420 (PulA) [UBK25279.1]
CBM50
  KLF27_11670 [UBK25892.1]